A KEGG organism pathway
Organism: Pseudomonas pergaminensis (Prokaryotes > Bacteria > other Gammaproteobacteria > Pseudomonas)
Derived from the reference map by orthology, which does not show that the pathway is active here.
Only part of this genome's gene assignments is listed here.

[Reactions]
* Chloroacetic acid => Glycolate. Chloroacetic acid + H2O <=> Glycolate + Hydrochloric acid (R05287, EC 3.8.1.2). Catalysed by 2-haloacid dehalogenase: KUA23_15050.
* 4-Chlorocatechol => 3-Chloro-cis,cis-muconate. 4-Chlorocatechol + Oxygen <=> 3-Chloro-cis,cis-muconate (R04258, EC 1.13.11.1). Catalysed by catechol 1,2-dioxygenase: catA (KUA23_25330).
* Tetrachlorocatechol => Tetrachloro-cis,cis-muconate. Tetrachlorocatechol + Oxygen <=> Tetrachloro-cis,cis-muconate (R09134, EC 1.13.11.1). Catalysed by catechol 1,2-dioxygenase: catA.

Name of this pathway: Chlorocyclohexane and chlorobenzene degradation - Pseudomonas pergaminensis
KEGG pathway ppeg00361
Class: Metabolism > Xenobiotics biodegradation and metabolism
